Pathway: ABC transporters - Tessaracoccus lapidicaptus
KEGG pathway tla02010
Organism: Tessaracoccus lapidicaptus (Prokaryotes > Bacteria > Actinomycetota > Tessaracoccus)
Projected from a reference pathway through KEGG orthologs, so not all of it need apply to this organism.
Class: Environmental Information Processing > Membrane transport

Interactions and regulation (reference wiring, genes placed by orthology):
Key: -> activation, -| inhibition, => induced expression, =| repressed expression, --- binding, -+- dissociation, ..> indirect effect, -/- lost interaction, ... state change.
Orthophosphate is linked to the complex of pstB1 + pstA1 + pstC2 + pstS3 (relation type not given)
Teichoic acid is linked to the complex of tagH_2 + tagG/TLA_TLA_01301 [tagG] (relation type not given)
Alkanesulfonate is linked to the complex of cmpD_1 + cmpB + tauA (relation type not given)
Lipo-oligosaccharide is linked to the complex of drrA_4 + TLA_TLA_02113 [nodJ]/TLA_TLA_02114 [nodJ] (relation type not given)
Thiamine is linked to the complex of cysA + phnU + thiB (relation type not given)
Fe3+ is linked to the complex of fbpC2 + cysW_1 + fbpA (relation type not given)
Molybdate is linked to the complex of modC + cysW_2 + modA (relation type not given)
L-Glutamate is linked to the complex of glnQ_1 + glnP_2 + glnP_1 + glnH (relation type not given)
Maltose/Maltodextrin is linked to sugC (relation type not given)
Betaine/Choline/L-Proline is linked to the complex of opuCA + opuBB_1/opuBB_2 + opuCC (relation type not given)
Galactose oligosaccharide/Cyclomaltodextrin/Maltodextrin is linked to the complex of sugC + malG_1/malG_2 + malF_2/malF_3 + malE/cycB (relation type not given)
Melibiose/Raffinose/Isomaltotriose is linked to the complex of sugC + sugB_1 group (sugB_1, lacG_1, ycjP_1, sugB_2, sugB_3, sugB_4) + araP_1 group (araP_1, lacF_3, lacF_4, lacF_9, lacF_10, lacF_13) + msmE_1 group (msmE_1, msmE_2, msmE_3, msmE_4, msmE_5, msmE_7) (relation type not given)
Lactose/L-Arabinose is linked to the complex of lacG_2 + lacF_5 + lacE_2 (relation type not given)
Mannitol/D-Sorbitol is linked to sugC (relation type not given)
D-Methionine is linked to the complex of metN + metP + metQ (relation type not given)
Sucrose/Maltose/alpha,alpha-Trehalose is linked to the complex of msmE_6 + sugC + araQ_10 + lacF_11 (relation type not given)
Aldotetraouronic acid is linked to the complex of araQ_3/araQ_8/araQ_9 + yteP_1/yteP_2/yteP_3 + TLA_TLA_01795 [lplA]/TLA_TLA_02024 [lplA]/TLA_TLA_02039 [lplA] (relation type not given)
N-Acetyl-D-glucosamine is linked to TLA_TLA_01258 [ngcE] (relation type not given)
Glutathione is linked to the complex of TLA_TLA_00858 [gsiD] + TLA_TLA_00859 [gsiC] + TLA_TLA_00860 [gsiB] (relation type not given)
Cellobiose is linked to the complex of sugC + araQ_5 + lacF_7 + araN (relation type not given)
alpha-1,5-L-Arabinobiose/alpha-1,5-L-Arabinotriose/alpha-1,5-L-Arabinotetraose is linked to sugC (relation type not given)
Chitobiose is linked to sugC (relation type not given)
Coelichelin/Fe-enterobactin is linked to the complex of yfiY + yfiZ + yfhA (relation type not given)
D-Glucose/D-Mannose is linked to sugC (relation type not given)
Adenosine/Inosine/Uridine is linked to the complex of tmpC + TLA_TLA_00816 [nupC] + rbsA_1 + TLA_TLA_00817 [nupB] (relation type not given)
Zinc cation is linked to the complex of znuC + znuB + znuA (relation type not given)
D-Xylose is linked to xylG_3 (relation type not given)
AI-2/D-Ribose/D-Xylose is linked to the complex of rbsA_3 group (rbsA_3, mglA_2, rbsA_6, rbsA_8, rbsA_9) + rbsC_8 group (rbsC_8, rbsC_1, rbsC_2, rbsC_5, rbsC_6, lsrC_3, rbsC_9) + rbsB_1 group (rbsB_1, rbsB_2, ytfQ, rbsC_8, rbsB_4, thpA, TLA_TLA_01567 [rbsB]) (relation type not given)
Cobalt ion is linked to the complex of cbiQ + cbiM + cbiO + cbiN (relation type not given)
Nickel is linked to the complex of cbiQ + cbiM + cbiO (relation type not given)
Biotin is linked to the complex of bioN + bioM + bioY (relation type not given)
D-Rhamnose is linked to the complex of rbsA_4/rbsA_7 + lsrD_1/lsrD_2 + rbsC_3/lsrC_1 + lsrB_1/lsrB_2 (relation type not given)
Erythritol is linked to the complex of mglA_1 + rbsC_4 + rbsB_3 (relation type not given)
Biotin is linked to the complex of ecfT + bioY (relation type not given)
myo-Inositol is linked to the complex of mglA_3 + rbsC_7 + xypA (relation type not given)

Genes:
tauA (TLA_TLA_01589): Taurine-binding periplasmic protein [K15553]
cmpB (TLA_TLA_01591): Bicarbonate transport system permease protein CmpB [K15554]
cmpD_1 (TLA_TLA_01590): Bicarbonate transport ATP-binding protein CmpD [K15555; EC 7.6.2.14]
modA (TLA_TLA_02325): Molybdate-binding protein [K02020]
cysW_2 (TLA_TLA_02326): Sulfate transport system permease protein CysW [K02018]
modC (TLA_TLA_02327): Molybdenum import ATP-binding protein ModC [K02017; EC 7.3.2.5]
fbpA (TLA_TLA_01409): Fe(3+)-binding periplasmic protein [K02012]
cysW_1 (TLA_TLA_01408): Sulfate transport system permease protein CysW [K02011]
fbpC2 (TLA_TLA_01407): Fe(3+) ions import ATP-binding protein FbpC 2 [K02010; EC 7.2.2.7]
thiB (TLA_TLA_02194): Thiamine-binding periplasmic protein [K02064]
phnU (TLA_TLA_02193): Putative 2-aminoethylphosphonate transport system permease protein PhnU [K02063]
cysA (TLA_TLA_02192): Sulfate/thiosulfate import ATP-binding protein CysA [K02062; EC 7.6.2.15]
opuCC (TLA_TLA_00147): Glycine betaine/carnitine/choline-binding protein OpuCC [K05845]
opuBB_1 (TLA_TLA_00145): Choline transport system permease protein OpuBB [K05846]
opuBB_2 (TLA_TLA_00146): Choline transport system permease protein OpuBB [K05846]
opuCA (TLA_TLA_00144): Carnitine transport ATP-binding protein OpuCA [K05847; EC 7.6.2.9]
sugC (TLA_TLA_01066): Trehalose import ATP-binding protein SugC [K10112; EC 7.5.2.-]
malE (TLA_TLA_02017): Maltose-binding periplasmic protein [K15770]
cycB (TLA_TLA_02307): Cyclodextrin-binding protein [K15770]
malF_2 (TLA_TLA_02016): Maltose transport system permease protein MalF [K15771]
malF_3 (TLA_TLA_02308): Maltose transport system permease protein MalF [K15771]
malG_1 (TLA_TLA_02015): Maltose transport system permease protein MalG [K15772]
malG_2 (TLA_TLA_02309): Maltose transport system permease protein MalG [K15772]
msmE_1 (TLA_TLA_00972): Multiple sugar-binding protein [K10117]
msmE_2 (TLA_TLA_01188): Multiple sugar-binding protein [K10117]
msmE_3 (TLA_TLA_01377): Multiple sugar-binding protein [K10117]
msmE_4 (TLA_TLA_01926): Multiple sugar-binding protein [K10117]
msmE_5 (TLA_TLA_02473): Multiple sugar-binding protein [K10117]
msmE_7 (TLA_TLA_02950): Multiple sugar-binding protein [K10117]
araP_1 (TLA_TLA_00973): L-arabinose transport system permease protein AraP [K10118]
lacF_3 (TLA_TLA_01189): Lactose transport system permease protein LacF [K10118]
lacF_4 (TLA_TLA_01376): Lactose transport system permease protein LacF [K10118]
lacF_9 (TLA_TLA_01925): Lactose transport system permease protein LacF [K10118]
lacF_10 (TLA_TLA_02472): Lactose transport system permease protein LacF [K10118]
lacF_13 (TLA_TLA_02948): Lactose transport system permease protein LacF [K10118]
sugB_1 (TLA_TLA_00974): Trehalose transport system permease protein SugB [K10119]
lacG_1 (TLA_TLA_01190): Lactose transport system permease protein LacG [K10119]
ycjP_1 (TLA_TLA_01375): Inner membrane ABC transporter permease protein YcjP [K10119]
sugB_2 (TLA_TLA_01924): Trehalose transport system permease protein SugB [K10119]
sugB_3 (TLA_TLA_02471): Trehalose transport system permease protein SugB [K10119]
sugB_4 (TLA_TLA_02949): Trehalose transport system permease protein SugB [K10119]
lacE_2 (TLA_TLA_01519): Lactose-binding protein [K10188]
lacF_5 (TLA_TLA_01518): Lactose transport system permease protein LacF [K10189]
lacG_2 (TLA_TLA_01517): Lactose transport system permease protein LacG [K10190]
msmE_6 (TLA_TLA_02848): Multiple sugar-binding protein [K10232]
lacF_11 (TLA_TLA_02849): Lactose transport system permease protein LacF [K10233]
araQ_10 (TLA_TLA_02850): L-arabinose transport system permease protein AraQ [K10234]
TLA_TLA_01795: hypothetical protein [K17318]
TLA_TLA_02024: hypothetical protein [K17318]
TLA_TLA_02039: hypothetical protein [K17318]
yteP_1 (TLA_TLA_01793): putative multiple-sugar transport system permease YteP [K17319]
yteP_2 (TLA_TLA_02026): putative multiple-sugar transport system permease YteP [K17319]
yteP_3 (TLA_TLA_02040): putative multiple-sugar transport system permease YteP [K17319]
araQ_3 (TLA_TLA_01794): L-arabinose transport system permease protein AraQ [K17320]
araQ_8 (TLA_TLA_02025): L-arabinose transport system permease protein AraQ [K17320]
araQ_9 (TLA_TLA_02041): L-arabinose transport system permease protein AraQ [K17320]
TLA_TLA_01258: hypothetical protein [K10200]
araN (TLA_TLA_01868): putative arabinose-binding protein [K10240]
lacF_7 (TLA_TLA_01867): Lactose transport system permease protein LacF [K10241]
araQ_5 (TLA_TLA_01866): L-arabinose transport system permease protein AraQ [K10242]
chvE_1 (TLA_TLA_01751): Multiple sugar-binding periplasmic receptor ChvE [K10546]
chvE_2 (TLA_TLA_01754): Multiple sugar-binding periplasmic receptor ChvE [K10546]
chvE_3 (TLA_TLA_02795): Multiple sugar-binding periplasmic receptor ChvE [K10546]
xylH_1 (TLA_TLA_01752): Xylose transport system permease protein XylH [K10547]
xylH_2 (TLA_TLA_02796): Xylose transport system permease protein XylH [K10547]
xylG_1 (TLA_TLA_01753): Xylose import ATP-binding protein XylG [K10548; EC 7.5.2.-]
xylG_2 (TLA_TLA_02797): Xylose import ATP-binding protein XylG [K10548; EC 7.5.2.-]
tmpC (TLA_TLA_00819): Membrane lipoprotein TmpC [K07335]
TLA_TLA_00817: hypothetical protein [K23535]
TLA_TLA_00816: hypothetical protein [K23536]
rbsA_1 (TLA_TLA_00818): Ribose import ATP-binding protein RbsA [K23537]
rbsB_1 (TLA_TLA_01112): Ribose import binding protein RbsB [K10439]
rbsB_2 (TLA_TLA_01133): Ribose import binding protein RbsB [K10439]
TLA_TLA_01567: hypothetical protein [K10439]
ytfQ (TLA_TLA_01672): ABC transporter periplasmic-binding protein YtfQ [K10439]
rbsC_8 (TLA_TLA_02336): Ribose import permease protein RbsC [K10439, K10440]
rbsB_4 (TLA_TLA_02337): Ribose import binding protein RbsB [K10439]
thpA (TLA_TLA_02940): D-threitol-binding protein [K10439]
rbsC_1 (TLA_TLA_01111): Ribose import permease protein RbsC [K10440]
rbsC_2 (TLA_TLA_01134): Ribose import permease protein RbsC [K10440]
rbsC_5 (TLA_TLA_01565): Ribose import permease protein RbsC [K10440]
rbsC_6 (TLA_TLA_01674): Ribose import permease protein RbsC [K10440]
lsrC_3 (TLA_TLA_02937): Autoinducer 2 import system permease protein LsrC [K10440]
rbsC_9 (TLA_TLA_02939): Ribose import permease protein RbsC [K10440]
rbsA_3 (TLA_TLA_01135): Ribose import ATP-binding protein RbsA [K10441; EC 7.5.2.7]
mglA_2 (TLA_TLA_01566): Galactose/methyl galactoside import ATP-binding protein MglA [K10441; EC 7.5.2.7]
rbsA_6 (TLA_TLA_01673): Ribose import ATP-binding protein RbsA [K10441; EC 7.5.2.7]
rbsA_8 (TLA_TLA_02335): Ribose import ATP-binding protein RbsA [K10441; EC 7.5.2.7]
rbsA_9 (TLA_TLA_02938): Ribose import ATP-binding protein RbsA [K10441; EC 7.5.2.7]
rbsD (TLA_TLA_01390): D-ribose pyranase [K06726; EC 5.4.99.62]
xylG_3 (TLA_TLA_02799): Xylose import ATP-binding protein XylG [K10545; EC 7.5.2.10]
lsrB_1 (TLA_TLA_01280): Autoinducer 2-binding protein LsrB [K10559]
lsrB_2 (TLA_TLA_01682): Autoinducer 2-binding protein LsrB [K10559]
rbsC_3 (TLA_TLA_01282): Ribose import permease protein RbsC [K10560]
lsrC_1 (TLA_TLA_01680): Autoinducer 2 import system permease protein LsrC [K10560]
lsrD_1 (TLA_TLA_01283): Autoinducer 2 import system permease protein LsrD [K10561]
lsrD_2 (TLA_TLA_01681): Autoinducer 2 import system permease protein LsrD [K10561]
rbsA_4 (TLA_TLA_01281): Ribose import ATP-binding protein RbsA [K10562; EC 7.5.2.-]
rbsA_7 (TLA_TLA_01679): Ribose import ATP-binding protein RbsA [K10562; EC 7.5.2.-]
rbsB_3 (TLA_TLA_01381): Ribose import binding protein RbsB [K17202]
rbsC_4 (TLA_TLA_01382): Ribose import permease protein RbsC [K17203]
mglA_1 (TLA_TLA_01384): Galactose/methyl galactoside import ATP-binding protein MglA [K17204]
xypA (TLA_TLA_01910): Xylitol-binding protein [K17213]
rbsC_7 (TLA_TLA_01908): Ribose import permease protein RbsC [K17214]
mglA_3 (TLA_TLA_01909): Galactose/methyl galactoside import ATP-binding protein MglA [K17215]
pstS3 (TLA_TLA_02225): Phosphate-binding protein PstS3 [K02040]
pstC2 (TLA_TLA_02224): Phosphate transport system permease protein PstC 2 [K02037]
pstA1 (TLA_TLA_02223): Phosphate transport system permease protein PstA 1 [K02038]
pstB1 (TLA_TLA_02222): Phosphate import ATP-binding protein PstB 1 [K02036; EC 7.3.2.1]
glnH (TLA_TLA_00156): ABC transporter glutamine-binding protein GlnH [K10005]
glnP_1 (TLA_TLA_00157): putative glutamine ABC transporter permease protein GlnP [K10006]
glnP_2 (TLA_TLA_00158): putative glutamine ABC transporter permease protein GlnP [K10007]
glnQ_1 (TLA_TLA_00155): Glutamine transport ATP-binding protein GlnQ [K10008; EC 7.4.2.1]
metQ (TLA_TLA_02080): Methionine-binding lipoprotein MetQ [K02073]
metP (TLA_TLA_02081): Methionine import system permease protein MetP [K02072]
metN (TLA_TLA_02082): Methionine import ATP-binding protein MetN [K02071]
TLA_TLA_00860: putative lipoprotein [K13889]
TLA_TLA_00859: Putative peptide transport permease protein [K13890]
TLA_TLA_00858: Putative peptide transport permease protein [K13891]
yfiY (TLA_TLA_01229): putative siderophore-binding lipoprotein YfiY [K25286]
yfiZ (TLA_TLA_01228): putative siderophore transport system permease protein YfiZ [K23186]
yfhA (TLA_TLA_01227): putative siderophore transport system permease protein YfhA [K23187]
znuA (TLA_TLA_02847): High-affinity zinc uptake system binding-protein ZnuA [K09815]
znuB (TLA_TLA_02845): High-affinity zinc uptake system membrane protein ZnuB [K09816]
znuC (TLA_TLA_02846): High-affinity zinc uptake system ATP-binding protein ZnuC [K09817; EC 7.2.2.20]
cbiN (TLA_TLA_01156): Cobalt transport protein CbiN [K02009]
cbiM (TLA_TLA_01157): Cobalt transport protein CbiM [K02007]
cbiQ (TLA_TLA_01155): Cobalt transport protein CbiQ [K02008]
cbiO (TLA_TLA_01154): Cobalt import ATP-binding protein CbiO [K02006]
bioY (TLA_TLA_02647): Biotin transporter BioY [K03523]
bioN (TLA_TLA_02649): Energy-coupling factor transporter transmembrane protein BioN [K16783]
bioM (TLA_TLA_02648): Biotin transport ATP-binding protein BioM [K16784; EC 7.6.2.-]
ecfT (TLA_TLA_00631): Energy-coupling factor transporter transmembrane protein EcfT [K16785]
TLA_TLA_01301: hypothetical protein [K09692]
tagG (TLA_TLA_01805): Teichoic acid translocation permease protein TagG [K09692]
tagH_2 (TLA_TLA_01806): Teichoic acids export ATP-binding protein TagH [K09693; EC 7.5.2.4]
TLA_TLA_02113: hypothetical protein [K09694]
TLA_TLA_02114: hypothetical protein [K09694]
drrA_4 (TLA_TLA_02112): Daunorubicin/doxorubicin resistance ATP-binding protein DrrA [K09695]
ftsX (TLA_TLA_00005): Cell division protein FtsX [K09811]
ftsE (TLA_TLA_00004): Cell division ATP-binding protein FtsE [K09812]
TLA_TLA_01842: putative ABC transporter ATP-binding protein [K18887]
TLA_TLA_01841: putative ABC transporter ATP-binding protein [K18888]
cydD (TLA_TLA_01830): ATP-binding/permease protein CydD [K16014]
